MapMan bin: Protein biosynthesis > organelle machinery > plastidial ribosome > small ribosomal subunit proteome > component psRPS7
Species: Aegilops tauschii
Database: MapMan bin assignment (PLAZA 5.0)
Identifier: 17.7.2.2.7
Parent bin: Protein biosynthesis > organelle machinery > plastidial ribosome > small ribosomal subunit proteome

Genes assigned to this bin (8):
AET0Gv20050500, AET0Gv20056100, AET0Gv20057500, AET0Gv20073400, AET3Gv20245500, AET3Gv20875700, AET5Gv20783400, AET7Gv20710000
